Tryptophan metabolism in unclassified Clostridiales 5 (metagenomic species pangenome msp_0759)
Subsystem of Gut microbiome atlas model msp_0759, a genome-scale metabolic model of unclassified Clostridiales 5 (metagenomic species pangenome msp_0759). It holds 6 reactions.
The model file names no subsystems; reactions are grouped by the subsystem or pathway that their identifiers have in BiGG, VMH, KEGG or MetaCyc, so a group may be only a fragment of its pathway.

1. N-Formylanthranilate amidohydrolase (rxn00729), EC 3.5.1.9
   H2O + Formylanthranilate ⇌ Formate + H+ + Anthranilate  (cytosol)

2. N-Formyl-L-kynurenine amidohydrolase (rxn01437), EC 3.5.1.9
   H2O + N-Formylkynurenine ⇌ Formate + H+ + L-Kynurenine  (cytosol)

3. Aryl-formylamine amidohydrolase (rxn03362), EC 3.5.1.9
   H2O + 5-Hydroxy-N-formylkynurenine ⇌ Formate + H+ + 5-Hydroxykynurenine  (cytosol)

4. Indole-3-acetaldehyde:NAD+ oxidoreductase (rxn01937), EC 1.2.1.3
   H2O + NAD + Indoleacetaldehyde → NADH + 2 H+ + Indoleacetate  (cytosol)

5. 3-Indoleacetonitrile aminohydrolase (rxn02219), EC 3.5.5.1
   2 H2O + 3-Indoleacetonitrile ⇌ NH3 + Indoleacetate  (cytosol)

6. 5-Hydroxyindoleacetaldehyde:NAD+ oxidoreductase (rxn03354), EC 1.2.1.3
   H2O + NAD + 5-Hydroxyindoleacetaldehyde → NADH + 2 H+ + 5-Hydroxyindoleacetate  (cytosol)